XMP biosynthesis via de novo pathway in Abyssicoccus albus

Class: Purine metabolism. Proteins placed by automatic annotation (unreviewed entries).

Sub-pathway: XMP from IMP
Step 1 of 1: IMP dehydrogenase (EC 1.1.1.205). Genes: guaB (EDD62_1413, A0A3N5BG84)
  IMP + NAD(+) + H2O = XMP + NADH + H(+) [RHEA:11708]
